Malonyl-CoA biosynthesis in Kaistella treverensis

Class: Lipid metabolism. Proteins placed by automatic annotation (unreviewed entries).

Sub-pathway: malonyl-CoA from acetyl-CoA
Step 1 of 1: biotin carboxylase (EC 6.3.4.14). Genes: SAMN05421638_1893 (A0A1I3MZR3)
  N(6)-biotinyl-L-lysyl-[protein] + hydrogencarbonate + ATP = N(6)-carboxybiotinyl-L-lysyl-[protein] + ADP + phosphate + H(+) [RHEA:13501]
Step 1 of 1: acetyl-CoA carboxytransferase (EC 2.1.3.15). Genes: accD (SAMN05421638_1487, A0A1I3M2X8), accA (SAMN05421638_1901, A0A1I3N081)
  N(6)-carboxybiotinyl-L-lysyl-[protein] + acetyl-CoA = N(6)-biotinyl-L-lysyl-[protein] + malonyl-CoA [RHEA:54728]
